Tricarboxylic acid cycle in Leucobacter chromiiresistens

Class: Carbohydrate metabolism. Proteins placed by automatic annotation (unreviewed entries).

Sub-pathway: succinyl-CoA from 2-oxoglutarate (dehydrogenase route)
Step 1 of 1: dihydrolipoyllysine-residue succinyltransferase (EC 2.3.1.61); oxoglutarate dehydrogenase (succinyl-transferring) (EC 1.2.4.2). Genes: kgd (NS354_10855, A0A147EES2)
  N(6)-[(R)-dihydrolipoyl]-L-lysyl-[protein] + succinyl-CoA = N(6)-[(R)-S(8)-succinyldihydrolipoyl]-L-lysyl-[protein] + CoA [RHEA:15213]
  N(6)-[(R)-lipoyl]-L-lysyl-[protein] + 2-oxoglutarate + H(+) = N(6)-[(R)-S(8)-succinyldihydrolipoyl]-L-lysyl-[protein] + CO2 [RHEA:12188]

Sub-pathway: succinate from succinyl-CoA (ligase route)
Step 1 of 1: succinate--CoA ligase (ADP-forming) (EC 6.2.1.5); succinate--CoA ligase (GDP-forming) (EC 6.2.1.4). Genes: sucC (NS354_06590, A0A147ENK8), sucD (NS354_06595, A0A147ENW5)
  succinate + ATP + CoA = succinyl-CoA + ADP + phosphate [RHEA:17661]
  GTP + succinate + CoA = succinyl-CoA + GDP + phosphate [RHEA:22120]

Sub-pathway: fumarate from succinate (eukaryal route)
Step 1 of 1: succinate dehydrogenase (EC 1.3.5.1). Genes: NS354_07165 (A0A147ENF9)
  a quinone + succinate = fumarate + a quinol [RHEA:40523]

Sub-pathway: (S)-malate from fumarate
Step 1 of 1: fumarate hydratase (EC 4.2.1.2). Genes: aspA (NS354_09435, A0A147EM65)
  (S)-malate = fumarate + H2O [RHEA:12460]

Sub-pathway: oxaloacetate from (S)-malate (quinone route)
Step 1 of 1: malate dehydrogenase (quinone) (EC 1.1.5.4). Genes: mqo (NS354_09945, A0A147EKB8)
  (S)-malate + a quinone = a quinol + oxaloacetate [RHEA:46012]

Sub-pathway: isocitrate from oxaloacetate
Step 2 of 2: aconitate hydratase (EC 4.2.1.3). Genes: acnA (NS354_05985, A0A147EP34)
  citrate = D-threo-isocitrate [RHEA:10336]
